Mismatch repair (MMR) directed by MSH2:MSH3 (MutSbeta)

Organism: Drosophila melanogaster
Source: Reactome R-DME-5358606; GO: mismatch repair (GO:0006298)

Inferred computationally, by protein orthology, from the curated human pathway; names of forms and residue numbers follow that pathway's proteins.

References, PMID: 9677427, 9294177, 11920679, 9671718, 8805365

Part of: MMR

Steps:

Step 1. DNA ligase I ligates single stranded nick in double stranded DNA
Inputs: DNA containing single strand nick (5' phosphate, 3' hydroxyl) + ATP
Outputs: Repaired double-stranded DNA + AMP + PPi
Location: nucleoplasm
Catalysed by: DNAlig1, DNA ligase activity (EC 6.5.1)
References, PMID: 16143102, 16855289, 3004351, 11698410, 16188885, 16464020, 21561855

Participating genes (1): DNAlig1